Organism: Rhizobium sophoriradicis. Proteins placed by automatic annotation (unreviewed entries).

Sub-pathway: IMP from hypoxanthine
Step 1 of 1: hypoxanthine phosphoribosyltransferase (EC 2.4.2.8). Genes: hpt (CPT34_02185, A0A2A5KZB2)
  IMP + diphosphate = hypoxanthine + 5-phospho-alpha-D-ribose 1-diphosphate [RHEA:17973]
  GMP + diphosphate = guanine + 5-phospho-alpha-D-ribose 1-diphosphate [RHEA:25424]

Pathway: IMP biosynthesis via salvage pathway (purine metabolism) in Rhizobium sophoriradicis.
